A KEGG organism pathway
Organism: Streptococcus lingualis (Prokaryotes > Bacteria > Bacilli > Streptococcus)
Projected from a reference pathway through KEGG orthologs, so not all of it need apply to this organism.
Only part of this genome's gene assignments is listed here.

[Reactions]
Ammonia => L-Glutamine. ATP + L-Glutamate + Ammonia <=> ADP + Orthophosphate + L-Glutamine (R00253, EC 6.3.1.2). Catalysed by glutamine synthetase: glnA (SM123_01870).
L-Glutamate <=> Ammonia. L-Glutamate + NADP+ + H2O <=> 2-Oxoglutarate + Ammonia + NADPH + H+ (R00248, EC 1.4.1.4). Catalysed by glutamate dehydrogenase (NADP+): gdhA (SM123_02155).
CO2 => HCO3-. HCO3- + H+ <=> CO2 + H2O (R10092, EC 4.2.1.1). Catalysed by carbonic anhydrase: SM123_01610.

The pathway described above: Nitrogen metabolism - Streptococcus lingualis
KEGG pathway slin00910
Class: Metabolism > Energy metabolism
